1-deoxy-D-xylulose 5-phosphate biosynthesis in Desulfovibrio subterraneus

Class: Metabolic intermediate biosynthesis. Proteins placed by automatic annotation (unreviewed entries).

Sub-pathway: 1-deoxy-D-xylulose 5-phosphate from D-glyceraldehyde 3-phosphate and pyruvate
Step 1 of 1: 1-deoxy-D-xylulose-5-phosphate synthase (EC 2.2.1.7). Genes: dxs (DSM101010T_27390, A0A7J0BMW3)
  D-glyceraldehyde 3-phosphate + pyruvate + H(+) = 1-deoxy-D-xylulose 5-phosphate + CO2 [RHEA:12605]
